Organism: Aurantiacibacter gangjinensis JCM 15420, genome GCF_001886695.1 (Alphaproteobacteria); 2 of 9 orthologous groups of one pathway present.

- KdsA, 3-deoxy-D-manno-octulosonic acid (KDO) 8-phosphate synthase (COG2877; EC 2.5.1.55): BMF35_RS05240 (WP_047007197.1, 284 aa)
  D-arabinose 5-phosphate + phosphoenolpyruvate + H2O = 3-deoxy-alpha-D-manno-2-octulosonate-8-phosphate + phosphate
- KdsB, CMP-2-keto-3-deoxyoctulosonic acid synthetase (COG1212; EC 2.7.7.38): BMF35_RS05250 (WP_047007198.1, 267 aa)
  3-deoxy-alpha-D-manno-oct-2-ulosonate + CTP = CMP-3-deoxy-beta-D-manno-octulosonate + diphosphate
Not found in this genome: LpxA (COG1043), LpxC (COG0774), LpxD (COG1044), LpxB (COG0763), LpxK (COG1663), KdtA (COG1519), LpxP (COG1560)

Pathway or system: Lipid A biosynthesis.
